A KEGG organism pathway
Organism: Komagataeibacter saccharivorans (Prokaryotes > Bacteria > Alphaproteobacteria > Komagataeibacter)
The steps and any description are KEGG's general ones. This genome's genes are matched to them by orthology.

Reactions
* L-Aspartate => 4-Phospho-L-aspartate. ATP + L-Aspartate <=> ADP + 4-Phospho-L-aspartate (R00480, EC 2.7.2.4). Catalysed by aspartate kinase: ask (CD178_02382).
* Sulfate => Adenylyl sulfate. ATP + Sulfate <=> Diphosphate + Adenylyl sulfate (R00529, EC 2.7.7.4). Catalysed by bifunctional enzyme CysN/CysC: cysNC (CD178_02331); sulfate adenylyltransferase subunit 2: cysD (CD178_02332).
* Pyruvate + L-Aspartate 4-semialdehyde => (2S,4S)-4-Hydroxy-2,3,4,5-tetrahydrodipicolinate. L-Aspartate 4-semialdehyde + Pyruvate <=> (2S,4S)-4-Hydroxy-2,3,4,5-tetrahydrodipicolinate + H2O (R10147, EC 4.3.3.7). Catalysed by 4-hydroxy-tetrahydrodipicolinate synthase: dapA_2 (CD178_02411).
* (2S,4S)-4-Hydroxy-2,3,4,5-tetrahydrodipicolinate => 2,3,4,5-Tetrahydrodipicolinate. 2,3,4,5-Tetrahydrodipicolinate + NAD+ + H2O <=> (2S,4S)-4-Hydroxy-2,3,4,5-tetrahydrodipicolinate + NADH + H+ (R04198, EC 1.17.1.8). Catalysed by 4-hydroxy-tetrahydrodipicolinate reductase: dapB (CD178_01094).
* (2S,4S)-4-Hydroxy-2,3,4,5-tetrahydrodipicolinate => 2,3,4,5-Tetrahydrodipicolinate. 2,3,4,5-Tetrahydrodipicolinate + NADP+ + H2O <=> (2S,4S)-4-Hydroxy-2,3,4,5-tetrahydrodipicolinate + NADPH + H+ (R04199, EC 1.17.1.8). Catalysed by 4-hydroxy-tetrahydrodipicolinate reductase: dapB.

Other genes on the map
* asd2 (CD178_00970): Aspartate-semialdehyde dehydrogenase 2 [K00133; EC 1.2.1.11]

The pathway described above: Monobactam biosynthesis - Komagataeibacter saccharivorans
KEGG pathway ksc00261
Class: Metabolism > Biosynthesis of other secondary metabolites

Monobactams are beta-lactam antibiotics containing a monocyclic beta-lactam nucleus, which is structurally different from penicillin and cephalosporin core structures with another fused ring. This diagram shows biosynthesis of nocardicin A, a naturally occurring monobactam, via the pentapeptide formed by condensation of L-4-hydroxyphenylglycine (L-pHPG), L-arginine and L-serine. Other naturally occurring monobactams are also shown but the biosynthetic pathway is not yet fully characterized. Sulfazecin and other 3-aminomonobactamic acid derivatives are derived from serine or threonine, and tabtoxinine-beta-lactam is a phytotoxin. Aztreonam, a synthetic monobactam originally isolated as SQ 26,180 from Chromobacterium violaceum, is the first clinically used monobactam.
